Lysine biosynthesis - Pseudodesulfovibrio piezophilus
KEGG pathway dpi00300
Organism: Pseudodesulfovibrio piezophilus (Prokaryotes > Bacteria > Thermodesulfobacteriota > Pseudodesulfovibrio)
The steps and any description are KEGG's general ones. This genome's genes are matched to them by orthology.
Class: Metabolism > Amino acid metabolism

Lysine biosynthesis, DAP aminotransferase pathway, aspartate => lysine (module M00527, complete in this genome):
Step 1: L-Aspartate => 4-Phospho-L-aspartate. ATP + L-Aspartate <=> ADP + 4-Phospho-L-aspartate (R00480, EC 2.7.2.4). Catalysed by aspartate kinase: lysC (BN4_10484).
Step 2: 4-Phospho-L-aspartate => L-Aspartate 4-semialdehyde. L-Aspartate 4-semialdehyde + Orthophosphate + NADP+ <=> 4-Phospho-L-aspartate + NADPH + H+ (R02291, EC 1.2.1.11). Catalysed by aspartate-semialdehyde dehydrogenase: asd (BN4_10122).
Step 3: L-Aspartate 4-semialdehyde => (2S,4S)-4-Hydroxy-2,3,4,5-tetrahydrodipicolinate. L-Aspartate 4-semialdehyde + Pyruvate <=> (2S,4S)-4-Hydroxy-2,3,4,5-tetrahydrodipicolinate + H2O (R10147, EC 4.3.3.7). Catalysed by 4-hydroxy-tetrahydrodipicolinate synthase: dapA (BN4_10541).
Step 4: (2S,4S)-4-Hydroxy-2,3,4,5-tetrahydrodipicolinate => 2,3,4,5-Tetrahydrodipicolinate. 2,3,4,5-Tetrahydrodipicolinate + NAD+ + H2O <=> (2S,4S)-4-Hydroxy-2,3,4,5-tetrahydrodipicolinate + NADH + H+ (R04198, EC 1.17.1.8). Catalysed by 4-hydroxy-tetrahydrodipicolinate reductase: dapB (BN4_10339). Alternatively: 2,3,4,5-Tetrahydrodipicolinate + NADP+ + H2O <=> (2S,4S)-4-Hydroxy-2,3,4,5-tetrahydrodipicolinate + NADPH + H+ (R04199, EC 1.17.1.8). Catalysed by 4-hydroxy-tetrahydrodipicolinate reductase: dapB.
Step 5: 2,3,4,5-Tetrahydrodipicolinate <=> LL-2,6-Diaminoheptanedioate. LL-2,6-Diaminoheptanedioate + 2-Oxoglutarate <=> 2,3,4,5-Tetrahydrodipicolinate + L-Glutamate + H2O (R07613, EC 2.6.1.83). Catalysed by LL-diaminopimelate aminotransferase: dapL (BN4_10702).
Step 6: LL-2,6-Diaminoheptanedioate <=> meso-2,6-Diaminoheptanedioate (R02735, EC 5.1.1.7). Catalysed by diaminopimelate epimerase: dapF (BN4_11994).
Step 7: meso-2,6-Diaminoheptanedioate => L-Lysine. meso-2,6-Diaminoheptanedioate <=> L-Lysine + CO2 (R00451, EC 4.1.1.20). Catalysed by diaminopimelate decarboxylase: lysA (BN4_10710).

Lysine biosynthesis, succinyl-DAP pathway, aspartate => lysine (module M00016, partly present):
Step 1: L-Aspartate => 4-Phospho-L-aspartate. Reaction R00480 (lysC), as in step 1 of module M00527.
Step 2: 4-Phospho-L-aspartate => L-Aspartate 4-semialdehyde. Reaction R02291 (asd), as in step 2 of module M00527.
Step 3: L-Aspartate 4-semialdehyde => (2S,4S)-4-Hydroxy-2,3,4,5-tetrahydrodipicolinate. Reaction R10147 (dapA), as in step 3 of module M00527.
Step 4: (2S,4S)-4-Hydroxy-2,3,4,5-tetrahydrodipicolinate => 2,3,4,5-Tetrahydrodipicolinate. Reaction R04198 (dapB), as in step 4 of module M00527. Alternatively: Reaction R04199 (dapB), as in step 4 of module M00527.
Step 5: 2,3,4,5-Tetrahydrodipicolinate => N-Succinyl-2-L-amino-6-oxoheptanedioate. Reaction R04365. No gene is listed for this step.
Step 6: N-Succinyl-2-L-amino-6-oxoheptanedioate <=> N-Succinyl-LL-2,6-diaminoheptanedioate. N-Succinyl-LL-2,6-diaminoheptanedioate + 2-Oxoglutarate <=> N-Succinyl-2-L-amino-6-oxoheptanedioate + L-Glutamate (R04475, EC 2.6.1.17). Catalysed by acetylornithine/N-succinyldiaminopimelate aminotransferase: argD (BN4_10506).
Step 7: N-Succinyl-LL-2,6-diaminoheptanedioate => LL-2,6-Diaminoheptanedioate. N-Succinyl-LL-2,6-diaminoheptanedioate + H2O <=> Succinate + LL-2,6-Diaminoheptanedioate (R02734, EC 3.5.1.18). Catalysed by succinyl-diaminopimelate desuccinylase: BN4_10532.
Step 8: LL-2,6-Diaminoheptanedioate <=> meso-2,6-Diaminoheptanedioate. Reaction R02735 (dapF), as in step 6 of module M00527.
Step 9: meso-2,6-Diaminoheptanedioate => L-Lysine. Reaction R00451 (lysA), as in step 7 of module M00527.

Further reactions:
- 2-Oxoadipate <=> L-2-Aminoadipate. L-2-Aminoadipate + 2-Oxoglutarate <=> 2-Oxoadipate + L-Glutamate (R01939, EC 2.6.1.39). Catalysed by 2-aminoadipate transaminase: lysN (BN4_10029).
- meso-2,6-Diaminoheptanedioate => UDP-N-acetylmuramoyl-L-alanyl-gamma-D-glutamyl-meso-2,6-diaminopimelate. ATP + UDP-N-acetylmuramoyl-L-alanyl-D-glutamate + meso-2,6-Diaminoheptanedioate <=> ADP + Orthophosphate + UDP-N-acetylmuramoyl-L-alanyl-gamma-D-glutamyl-meso-2,6-diaminopimelate (R02788, EC 6.3.2.13). Catalysed by UDP-N-acetylmuramoyl-L-alanyl-D-glutamate--2,6-diaminopimelate ligase: murE (BN4_11595).
- UDP-N-acetylmuramoyl-L-alanyl-gamma-D-glutamyl-meso-2,6-diaminopimelate => UDP-N-acetylmuramoyl-L-alanyl-D-glutamyl-6-carboxy-L-lysyl-D-alanyl-D-alanine. ATP + UDP-N-acetylmuramoyl-L-alanyl-gamma-D-glutamyl-meso-2,6-diaminopimelate + D-Alanyl-D-alanine <=> ADP + Orthophosphate + UDP-N-acetylmuramoyl-L-alanyl-D-glutamyl-6-carboxy-L-lysyl-D-alanyl-D-alanine (R04617, EC 6.3.2.10). Catalysed by UDP-N-acetylmuramoyl-tripeptide--D-alanyl-D-alanine ligase: BN4_11596.
- L-Homoserine <=> L-Aspartate 4-semialdehyde. L-Homoserine + NAD+ <=> L-Aspartate 4-semialdehyde + NADH + H+ (R01773, EC 1.1.1.3). Catalysed by homoserine dehydrogenase: hom (BN4_10243).
- L-Homoserine <=> L-Aspartate 4-semialdehyde. L-Homoserine + NADP+ <=> L-Aspartate 4-semialdehyde + NADPH + H+ (R01775, EC 1.1.1.3). Catalysed by homoserine dehydrogenase: hom.

Modules complete in this genome:
- Lysine biosynthesis, DAP aminotransferase pathway, aspartate => lysine (M00527)
